Tyrosine metabolism - Tripterygium wilfordii (thunder duke vine)
KEGG pathway twl00350
Organism: Tripterygium wilfordii (thunder duke vine) (Eukaryotes > Plants > Eudicots > Bittersweet family)
Projected from a reference pathway through KEGG orthologs, so not all of it need apply to this organism.
Class: Metabolism > Amino acid metabolism

[Tyrosine degradation, tyrosine => homogentisate (module M00044, partly present)]
1) L-Tyrosine <=> 3-(4-Hydroxyphenyl)pyruvate. L-Tyrosine + 2-Oxoglutarate <=> 3-(4-Hydroxyphenyl)pyruvate + L-Glutamate (R00734, EC 2.6.1.1, 2.6.1.5, 2.6.1.9). Catalysed by aspartate aminotransferase, chloroplastic: 119993178, 119997355; tyrosine aminotransferase: 119981760, 119982006, 119990119, 120004586; histidinol-phosphate aminotransferase: 119992887, 119997570; aspartate aminotransferase, cytoplasmic: 119992582, 119992813, 119996230, 120005743; aspartate aminotransferase, mitochondrial: 119981724, 120012778.
2) 3-(4-Hydroxyphenyl)pyruvate => Homogentisate. 3-(4-Hydroxyphenyl)pyruvate + Oxygen <=> Homogentisate + CO2 (R02521, EC 1.13.11.27). Catalysed by 4-hydroxyphenylpyruvate dioxygenase: 119981763.
3) Homogentisate => 4-Maleylacetoacetate. Homogentisate + Oxygen <=> 4-Maleylacetoacetate (R02519, EC 1.13.11.5). Catalysed by homogentisate 1,2-dioxygenase: 119987788, 119990142.
4) 4-Maleylacetoacetate <=> 4-Fumarylacetoacetate (R03181, EC 5.2.1.2). Catalysed by maleylacetoacetate isomerase: 120004350.
5) 4-Fumarylacetoacetate => Acetoacetate + Fumarate. Reaction R01364. No gene is listed for this step.

[Further reactions]
* 3,4-Dihydroxy-L-phenylalanine => Dopamine. 3,4-Dihydroxy-L-phenylalanine <=> Dopamine + CO2 (R02080, EC 4.1.1.28). Catalysed by aromatic-L-amino-acid/L-tryptophan decarboxylase: 119990777, 120013678, 120013766.
* L-Tyrosine => Tyramine. L-Tyrosine <=> Tyramine + CO2 (R00736, EC 4.1.1.28). Catalysed by aromatic-L-amino-acid/L-tryptophan decarboxylase: 119990777, 120013678, 120013766.
* Tyramine => 4-Hydroxyphenylacetaldehyde. Tyramine + H2O + Oxygen <=> 4-Hydroxyphenylacetaldehyde + Ammonia + Hydrogen peroxide (R02382, EC 1.4.3.21). Catalysed by primary-amine oxidase: 119981033, 119985177, 119987324, 120000045, 120000913, 120004509, 120015214, 120015215, 120015727.
* 3-Fumarylpyruvate => Pyruvate + Fumarate. 3-Fumarylpyruvate + H2O <=> Fumarate + Pyruvate (R01085, EC 3.7.1.5). Catalysed by acylpyruvate hydrolase: 120015702.
* 3-(4-Hydroxyphenyl)pyruvate <=> 2-Hydroxy-3-(4-hydroxyphenyl)propenoate (R03342, EC 5.3.2.1). Catalysed by phenylpyruvate tautomerase: 119995010, 120013291.
* Dopamine => 3,4-Dihydroxyphenylacetaldehyde. Dopamine + H2O + Oxygen <=> 3,4-Dihydroxyphenylacetaldehyde + Ammonia + Hydrogen peroxide (R04300, EC 1.4.3.21). Catalysed by primary-amine oxidase: 119981033, 119985177, 119987324, 120000045, 120000913, 120004509, 120015214, 120015215, 120015727.
* 3,4-Dihydroxyphenylethyleneglycol <=> 3,4-Dihydroxymandelaldehyde. 3,4-Dihydroxyphenylethyleneglycol + NAD+ <=> 3,4-Dihydroxymandelaldehyde + NADH + H+ (R04880, EC 1.1.1.1). Catalysed by alcohol dehydrogenase: 119981462, 119981464, 119999872; S-(hydroxymethyl)glutathione dehydrogenase / alcohol dehydrogenase: 119999615, 120006873, 120009086, 120009088, 120009089, 120009090, 120009091, 120009893, 120010359; alcohol dehydrogenase class-P: 119993423, 120012305, 120012434.
